Glycerophospholipid metabolism in Dermacoccus sp Ellin185
Subsystem of AGORA2 Dermacoccus sp Ellin185, a genome-scale metabolic model of Dermacoccus sp Ellin185, version 2.01. It holds 118 reactions and 14 genes.

1. 1-tetradecanoyl-sn-glycerol 3-phosphate O-acyltransferase (n-C12:0) (AGPAT120), EC 2.3.1.51
   1-acyl-sn-glycerol 3-phosphate(2-) + Dodecanoyl-ACP (n-C12:0ACP) → acyl carrier protein + 1,2-didodecanoyl-sn-glycerol 3-phosphate  (cytosol)
   Genes: HMPREF0321_RS07095 or HMPREF0321_RS14225 or HMPREF0321_RS11135 or HMPREF0321_RS00485

2. 2-methylbutanoyl-CoA[acyl-carrier-protein] transferase (2MBCOATA), EC 2.3.1.180
   2-methylbutanoyl-CoA(4-) + acyl carrier protein ⇌ 2-methylbutanoyl-ACP,2-methylbutyryl-ACP + CoA  (cytosol)
   Genes: HMPREF0321_RS03620

3. 14-methyl-hexa-decanoyl-ACP[acyl-carrier-protein] transferase (AIHPDCOATA), EC 2.3.1.180
   14-methyl-hexa-decanoyl-ACP + CoA ⇌ acyl carrier protein + fa12coa,Anteiso-C17:0 CoA Anteisoheptadecanoyl-CoA  (cytosol)
   Genes: HMPREF0321_RS03620

4. 12-methyl-tetra-decanoyl-ACP[acyl-carrier-protein] transferase (AIPDCOATA), EC 2.3.1.180
   12-methyl-tetra-decanoyl-ACP + CoA ⇌ acyl carrier protein + fa4coa,Anteiso-C15:0 CoA Anteisopentadecanoyl-CoA  (cytosol)
   Genes: HMPREF0321_RS03620

5. 2-methylpropionyl-CoA[acyl-carrier-protein] transferase (IBCOATA), EC 2.3.1.180
   acyl carrier protein + isobutyryl-CoA(4-) ⇌ 2-methylpropionyl-ACP,isobutyryl-ACP + CoA  (cytosol)
   Genes: HMPREF0321_RS03620

6. 14-methyl-pentadecanoyl-ACP[acyl-carrier-protein] transferase (IHDCOATA), EC 2.3.1.180
   14-methyl-pentadecanoyl-ACP + CoA ⇌ acyl carrier protein + fa6coa,Iso-C16:0 CoA Isohexadecanoyl-CoA  (cytosol)
   Genes: HMPREF0321_RS03620

7. 15-methyl-hexa-decanoyl-ACP[acyl-carrier-protein] transferase (IHPDCOATA), EC 2.3.1.180
   15-methyl-hexa-decanoyl-ACP + CoA ⇌ acyl carrier protein + fa11coa, Iso-C17:0 CoA Isoheptadecanoyl-CoA  (cytosol)
   Genes: HMPREF0321_RS03620

8. 13-methyl-tetra-decanoyl-ACP[acyl-carrier-protein] transferase (IPDCOATA), EC 2.3.1.180
   13-methyl-tetra-decanoyl-ACP + CoA ⇌ acyl carrier protein + fa3coa,Iso-C15:0 CoA Isopentadecanoyl-CoA  (cytosol)
   Genes: HMPREF0321_RS03620

9. 12-methyl-tridecanoyl-ACP[acyl-carrier-protein] transferase (ITDCOATA), EC 2.3.1.180
   12-methyl-tridecanoyl-ACP + CoA ⇌ acyl carrier protein + fa1coa,Iso-C14:0 CoA Isotetradecanoyl-CoA  (cytosol)
   Genes: HMPREF0321_RS03620

10. 3-methylbutanoyl-CoA[acyl-carrier-protein] transferase (IVCOATA), EC 2.3.1.180
   acyl carrier protein + Isovaleryl-CoA ⇌ 3-methylbutanoyl-ACP,isovaleryl-ACP + CoA  (cytosol)
   Genes: HMPREF0321_RS03620

11. hexadecanoyl-ACP[acyl-carrier-protein] transferase (PMTCOATA), EC 2.3.1.180
   CoA + Palmitoyl-ACP (n-C16:0ACP) ⇌ acyl carrier protein + Palmitoyl-CoA (n-C16:0CoA)  (cytosol)
   Genes: HMPREF0321_RS03620

12. stearyl-ACP[acyl-carrier-protein] transferase (STCOATA), EC 2.3.1.180
   CoA + Octadecanoyl-ACP (n-C18:0ACP) ⇌ acyl carrier protein + Stearoyl-CoA (n-C18:0CoA)  (cytosol)
   Genes: HMPREF0321_RS03620

13. tetradecanoyl-ACP[acyl-carrier-protein] transferase (TDCOATA), EC 2.3.1.180
   CoA + Myristoyl-ACP (n-C14:0ACP) ⇌ acyl carrier protein + Tetradecanoyl-CoA (n-C14:0CoA)  (cytosol)
   Genes: HMPREF0321_RS03620

14. myristoyl-1-acylglycerol-3-phosphate O-acyltransferase (ACOAAGPAT140), EC 2.3.1.51
   1-tetradecanoyl-sn-glycerol 3-phosphate + Tetradecanoyl-CoA (n-C14:0CoA) → CoA + 1,2-ditetradecanoyl-sn-glycerol 3-phosphate  (cytosol)
   Genes: HMPREF0321_RS14225 or HMPREF0321_RS07095 or HMPREF0321_RS00485 or HMPREF0321_RS11135

15. CDP-diacylglycerol synthetase (n-C14:0) (DASYN140), EC 2.7.7.41
   CTP + H+ + 1,2-ditetradecanoyl-sn-glycerol 3-phosphate → CDP-1,2-ditetradecanoylglycerol + Diphosphate  (cytosol)
   Genes: HMPREF0321_RS05745

16. Phosphatidylglycerol synthase (n-C14:0) (PGSA140), EC 2.7.8.5
   CDP-1,2-ditetradecanoylglycerol + Glycerol 3-phosphate → CMP + H+ + Phosphatidylglycerophosphate (ditetradecanoyl, n-C14:0)  (cytosol)
   Genes: HMPREF0321_RS12250 or HMPREF0321_RS00400 or HMPREF0321_RS04755

17. stearoyl-1-acylglycerol-3-phosphate O-acyltransferase (ACOAAGPAT180), EC 2.3.1.51
   1-octadecanoyl-sn-glycerol 3-phosphate + Stearoyl-CoA (n-C18:0CoA) → CoA + 1,2-dioctadecanoyl-sn-glycerol 3-phosphate  (cytosol)
   Genes: HMPREF0321_RS00485 or HMPREF0321_RS11135 or HMPREF0321_RS14225 or HMPREF0321_RS07095

18. CDP-diacylglycerol synthetase (n-C18:0) (DASYN180), EC 2.7.7.41
   CTP + H+ + 1,2-dioctadecanoyl-sn-glycerol 3-phosphate → CDP-1,2-dioctadecanoylglycerol + Diphosphate  (cytosol)
   Genes: HMPREF0321_RS05745

19. Phosphatidylglycerol synthase (n-C18:0) (PGSA180), EC 2.7.8.5
   CDP-1,2-dioctadecanoylglycerol + Glycerol 3-phosphate → CMP + H+ + Phosphatidylglycerophosphate (dioctadecanoyl, n-C18:0)  (cytosol)
   Genes: HMPREF0321_RS04755 or HMPREF0321_RS12250 or HMPREF0321_RS00400

20. phosphatidylglycerol phosphate phosphatase (n-C18:0) (PGPP180), EC 3.1.3.27
   H2O + Phosphatidylglycerophosphate (dioctadecanoyl, n-C18:0) → Phosphatidylglycerol (dioctadecanoyl, n-C18:0) + phosphate  (cytosol)

21. stearoyl-cardiolipin synthase (CLPNS180), EC 2.7.8.-
   2 Phosphatidylglycerol (dioctadecanoyl, n-C18:0) ⇌ cardiolipin (tetraoctadecanoyl, n-C18:0) + Glycerol  (cytosol)

22. anteisoheptadecanoyl-cardiolipin synthase (CLPNSAI17), EC 2.7.8.-
   2 Phosphatidylglycerol (14-methyl-hexadecanoyl, anteiso-C17) ⇌ cardiolipin (14-methyl-hexadecanoyl, anteiso-C17) + Glycerol  (cytosol)

23. isoheptadecanoyl-cardiolipin synthase (CLPNSI17), EC 2.7.8.-
   2 Phosphatidylglycerol (15-methyl-hexadecanoyl, iso-C17) ⇌ cardiolipin (15-methyl-hexadecanoyl, iso-C17) + Glycerol  (cytosol)

24. Glycerol Kinase (GLYK), EC 2.7.1.30
   ATP + Glycerol → ADP + Glycerol 3-phosphate + H+  (cytosol)
   Genes: HMPREF0321_RS11905

25. glycerol-3-phosphate acyltransferase (C18:0) (G3PAT180), EC 2.3.1.15
   Glycerol 3-phosphate + Octadecanoyl-ACP (n-C18:0ACP) → 1-octadecanoyl-sn-glycerol 3-phosphate + acyl carrier protein  (cytosol)

26. 1-octadecanoyl-sn-glycerol 3-phosphate O-acyltransferase (n-C18:0) (AGPAT180), EC 2.3.1.51
   1-octadecanoyl-sn-glycerol 3-phosphate + Octadecanoyl-ACP (n-C18:0ACP) → acyl carrier protein + 1,2-dioctadecanoyl-sn-glycerol 3-phosphate  (cytosol)
   Genes: HMPREF0321_RS00485 or HMPREF0321_RS11135 or HMPREF0321_RS14225 or HMPREF0321_RS07095

27. Lysophospholipase L1 (2-acylglycerophosphotidate, n-C18:0) (LPLIPAL1A180), EC 3.1.1.5
   1-octadecanoyl-sn-glycerol 3-phosphate + H2O → Glycerol 3-phosphate + H+ + octadecanoate (n-C18:0)  (cytosol)
   Genes: HMPREF0321_RS10835

28. anteisoheptadecanoyl-glycerol-3-phosphate O-acyltransferase (G3PATAI17), EC 2.3.1.15
   fa12coa,Anteiso-C17:0 CoA Anteisoheptadecanoyl-CoA + Glycerol 3-phosphate → 1-anteisoheptadecanoyl-sn-glycerol 3-phosphate (14-methyl-hexadecanoyl, anteiso-C17) + CoA  (cytosol)

29. anteisoheptadecanoyl-1-acylglycerol-3-phosphate O-acyltransferase (ACOAAGPATAI17), EC 2.3.1.51
   1-anteisoheptadecanoyl-sn-glycerol 3-phosphate (14-methyl-hexadecanoyl, anteiso-C17) + fa12coa,Anteiso-C17:0 CoA Anteisoheptadecanoyl-CoA → CoA + 1,2-dianteisoheptadecanoyl-sn-glycerol 3-phosphate (14-methyl-hexadecanoyl, anteiso-C17)  (cytosol)
   Genes: HMPREF0321_RS07095 or HMPREF0321_RS14225 or HMPREF0321_RS11135 or HMPREF0321_RS00485

30. anteisoheptadecanoyl-phosphatidate cytidylyltransferase (DASYNAI17), EC 2.7.7.41
   CTP + H+ + 1,2-dianteisoheptadecanoyl-sn-glycerol 3-phosphate (14-methyl-hexadecanoyl, anteiso-C17) → CDP-1,2-dianteisoheptadecanoylglycerol (14-methyl-hexadecanoyl, anteiso-C17) + Diphosphate  (cytosol)
   Genes: HMPREF0321_RS05745

31. anteisoheptadecanoyl-CDPdiacylglycerolsn-glycerol-3-phosphate 3-phosphatidyltransferase (PGSAAI17), EC 2.7.8.5
   CDP-1,2-dianteisoheptadecanoylglycerol (14-methyl-hexadecanoyl, anteiso-C17) + Glycerol 3-phosphate → CMP + H+ + Phosphatidylglycerophosphate (14-methyl-hexadecanoyl, anteiso-C17)  (cytosol)
   Genes: HMPREF0321_RS00400 or HMPREF0321_RS12250 or HMPREF0321_RS04755

32. anteisoheptadecanoyl-Phosphatidylglycerophosphate phosphohydrolase (PGPPAI17), EC 3.1.3.27
   H2O + Phosphatidylglycerophosphate (14-methyl-hexadecanoyl, anteiso-C17) → Phosphatidylglycerol (14-methyl-hexadecanoyl, anteiso-C17) + phosphate  (cytosol)

33. anteisoheptadecanoyl-CDPdiacylglycerol-serine O-phosphatidyltransferase (PSSAAI17), EC 2.7.8.8
   CDP-1,2-dianteisoheptadecanoylglycerol (14-methyl-hexadecanoyl, anteiso-C17) + L-serine → CMP + H+ + Phosphatidylserine (14-methyl-hexadecanoyl, anteiso-C17)  (cytosol)

34. anteisoheptadecanoyl-phosphatidylserine decarboxylase (PSDAI17), EC 4.1.1.65
   H+ + Phosphatidylserine (14-methyl-hexadecanoyl, anteiso-C17) → CO2 + Phosphatidylethanolamine (14-methyl-hexadecanoyl, anteiso-C17)  (cytosol)

35. isoheptadecanoyl-glycerol-3-phosphate O-acyltransferase (G3PATI17), EC 2.3.1.15
   Glycerol 3-phosphate + fa11coa, Iso-C17:0 CoA Isoheptadecanoyl-CoA → 1-isoheptadecanoyl-sn-glycerol 3-phosphate (15-methyl-hexadecanoyl, iso-C17) + CoA  (cytosol)

36. isoheptadecanoyl-1-acylglycerol-3-phosphate O-acyltransferase (ACOAAGPATI17), EC 2.3.1.51
   1-isoheptadecanoyl-sn-glycerol 3-phosphate (15-methyl-hexadecanoyl, iso-C17) + fa11coa, Iso-C17:0 CoA Isoheptadecanoyl-CoA → CoA + 1,2-diisoheptadecanoyl-sn-glycerol 3-phosphate (15-methyl-hexadecanoyl, iso-C17)  (cytosol)
   Genes: HMPREF0321_RS00485 or HMPREF0321_RS11135 or HMPREF0321_RS14225 or HMPREF0321_RS07095

37. isoheptadecanoyl-phosphatidate cytidylyltransferase (DASYNI17), EC 2.7.7.41
   CTP + H+ + 1,2-diisoheptadecanoyl-sn-glycerol 3-phosphate (15-methyl-hexadecanoyl, iso-C17) → CDP-1,2-diisoheptadecanoylglycerol (15-methyl-hexadecanoyl, iso-C17) + Diphosphate  (cytosol)
   Genes: HMPREF0321_RS05745

38. isoheptadecanoyl-CDPdiacylglycerolsn-glycerol-3-phosphate 3-phosphatidyltransferase (PGSAI17), EC 2.7.8.5
   CDP-1,2-diisoheptadecanoylglycerol (15-methyl-hexadecanoyl, iso-C17) + Glycerol 3-phosphate → CMP + H+ + Phosphatidylglycerophosphate (15-methyl-hexadecanoyl, iso-C17)  (cytosol)
   Genes: HMPREF0321_RS04755 or HMPREF0321_RS00400 or HMPREF0321_RS12250

39. isoheptadecanoyl-Phosphatidylglycerophosphate phosphohydrolase (PGPPI17), EC 3.1.3.27
   H2O + Phosphatidylglycerophosphate (15-methyl-hexadecanoyl, iso-C17) → Phosphatidylglycerol (15-methyl-hexadecanoyl, iso-C17) + phosphate  (cytosol)

40. isoheptadecanoyl-CDPdiacylglycerol-serine O-phosphatidyltransferase (PSSAI17), EC 2.7.8.8
   CDP-1,2-diisoheptadecanoylglycerol (15-methyl-hexadecanoyl, iso-C17) + L-serine → CMP + H+ + Phosphatidylserine (15-methyl-hexadecanoyl, iso-C17)  (cytosol)

41. isoheptadecanoyl-phosphatidylserine decarboxylase (PSDI17), EC 4.1.1.65
   H+ + Phosphatidylserine (15-methyl-hexadecanoyl, iso-C17) → CO2 + Phosphatidylethanolamine (15-methyl-hexadecanoyl, iso-C17)  (cytosol)

42. glycerol-3-phosphate cytidylyltransferase (G3PCT), EC 2.7.7.39
   CTP + Glycerol 3-phosphate + H+ → CDPglycerol + Diphosphate  (cytosol)

43. Glycerol-3-Phosphate Dehydrogenase (NAD) (G3PD1), EC 1.1.1.94
   Glycerol 3-phosphate + NAD+ ⇌ Dihydroxyacetone phosphate + H+ + NADH  (cytosol)
   Genes: HMPREF0321_RS14220

44. glycerol-3-phosphate dehydrogenase (NADP) (G3PD2), EC 1.1.1.94
   Glycerol 3-phosphate + NADP+ → Dihydroxyacetone phosphate + H+ + NADPH  (cytosol)
   Genes: HMPREF0321_RS14220

45. Phosphatidylglycerol synthase (n-C12:0) (PGSA120), EC 2.7.8.5
   CDP-1,2-didodecanoylglycerol + Glycerol 3-phosphate → CMP + H+ + Phosphatidylglycerophosphate (didodecanoyl, n-C12:0)  (cytosol)
   Genes: HMPREF0321_RS04755 or HMPREF0321_RS00400 or HMPREF0321_RS12250

46. Phosphatidylglycerol synthase (n-C14:1) (PGSA141), EC 2.7.8.5
   CDP-1,2-ditetradec-7-enoylglycerol + Glycerol 3-phosphate → CMP + H+ + Phosphatidylglycerophosphate (ditetradec-7-enoyl, n-C14:1)  (cytosol)
   Genes: HMPREF0321_RS12250 or HMPREF0321_RS00400 or HMPREF0321_RS04755

47. Phosphatidylglycerol synthase (n-C16:0) (PGSA160), EC 2.7.8.5
   CDP-1,2-dihexadecanoylglycerol + Glycerol 3-phosphate → CMP + H+ + Phosphatidylglycerophosphate (dihexadecanoyl, n-C16:0)  (cytosol)
   Genes: HMPREF0321_RS12250 or HMPREF0321_RS00400 or HMPREF0321_RS04755

48. Phosphatidylglycerol synthase (n-C16:1) (PGSA161), EC 2.7.8.5
   CDP-1,2-dihexadec-9-enoylglycerol + Glycerol 3-phosphate → CMP + H+ + Phosphatidylglycerophosphate (dihexadec-9-enoyl, n-C16:1)  (cytosol)
   Genes: HMPREF0321_RS04755 or HMPREF0321_RS12250 or HMPREF0321_RS00400

49. Phosphatidylglycerol synthase (n-C18:1) (PGSA181), EC 2.7.8.5
   CDP-1,2-dioctadec-11-enoylglycerol + Glycerol 3-phosphate → CMP + H+ + Phosphatidylglycerophosphate (dioctadec-11-enoyl, n-C18:1)  (cytosol)
   Genes: HMPREF0321_RS04755 or HMPREF0321_RS00400 or HMPREF0321_RS12250

50. anteisopentadecanoyl-CDPdiacylglycerolsn-glycerol-3-phosphate 3-phosphatidyltransferase (PGSAAI15), EC 2.7.8.5
   CDP-1,2-dianteisopentadecanoylglycerol (12-methyl-tetradecanoyl, anteiso-C15) + Glycerol 3-phosphate → CMP + H+ + Phosphatidylglycerophosphate (12-methyl-tetradecanoyl, anteiso-C15)  (cytosol)
   Genes: HMPREF0321_RS00400 or HMPREF0321_RS12250 or HMPREF0321_RS04755

51. isotetradecanoyl-CDPdiacylglycerolsn-glycerol-3-phosphate 3-phosphatidyltransferase (PGSAI14), EC 2.7.8.5
   CDP-1,2-diisotetradecanoylglycerol (12-methyl-tridecanoyl, iso-C14) + Glycerol 3-phosphate → CMP + H+ + Phosphatidylglycerophosphate (12-methyltridecanoyl, iso-C14)  (cytosol)
   Genes: HMPREF0321_RS12250 or HMPREF0321_RS00400 or HMPREF0321_RS04755

52. isopentadecanoyl-CDPdiacylglycerolsn-glycerol-3-phosphate 3-phosphatidyltransferase (PGSAI15), EC 2.7.8.5
   CDP-1,2-diisopentadecanoylglycerol (13-methyl-tetradecanoyl, iso-C15) + Glycerol 3-phosphate → CMP + H+ + Phosphatidylglycerophosphate (13-methyltetradecanoyl, iso-C15)  (cytosol)
   Genes: HMPREF0321_RS04755 or HMPREF0321_RS00400 or HMPREF0321_RS12250

53. isohexadecanoyl-CDPdiacylglycerolsn-glycerol-3-phosphate 3-phosphatidyltransferase (PGSAI16), EC 2.7.8.5
   CDP-1,2-diisohexadecanoylglycerol (14-methyl-pentadecanoyl, iso-C16) + Glycerol 3-phosphate → CMP + H+ + Phosphatidylglycerophosphate (14-methylpentadecanoyl, iso-C16)  (cytosol)
   Genes: HMPREF0321_RS12250 or HMPREF0321_RS00400 or HMPREF0321_RS04755

54. Phosphatidylserine syntase (n-C18:0) (PSSA180), EC 2.7.8.8
   CDP-1,2-dioctadecanoylglycerol + L-serine → CMP + H+ + phosphatidylserine (dioctadecanoyl, n-C18:0)  (cytosol)

55. Phosphatidylserine decarboxylase (n-C18:0) (PSD180), EC 4.1.1.65
   H+ + phosphatidylserine (dioctadecanoyl, n-C18:0) → CO2 + phosphatidylethanolamine (dioctadecanoyl, n-C18:0)  (cytosol)

56. palmitoyl-1-acylglycerol-3-phosphate O-acyltransferase (ACOAAGPAT160), EC 2.3.1.51
   1-hexadecanoyl-sn-glycerol 3-phosphate + Palmitoyl-CoA (n-C16:0CoA) → CoA + 1,2-dihexadecanoyl-sn-glycerol 3-phosphate  (cytosol)
   Genes: HMPREF0321_RS00485 or HMPREF0321_RS11135 or HMPREF0321_RS14225 or HMPREF0321_RS07095

57. CDP-diacylglycerol synthetase (n-C16:0) (DASYN160), EC 2.7.7.41
   CTP + H+ + 1,2-dihexadecanoyl-sn-glycerol 3-phosphate → CDP-1,2-dihexadecanoylglycerol + Diphosphate  (cytosol)
   Genes: HMPREF0321_RS05745

58. isotetradecanoyl-1-acylglycerol-3-phosphate O-acyltransferase (ACOAAGPATI14), EC 2.3.1.51
   1-isotetradecanoyl-sn-glycerol 3-phosphate (12-methyl-tridecanoyl, iso-C14) + fa1coa,Iso-C14:0 CoA Isotetradecanoyl-CoA → CoA + H+ + 1,2-diisotetradecanoyl-sn-glycerol 3-phosphate (12-methyl-tridecanoyl, iso-C14)  (cytosol)
   Genes: HMPREF0321_RS11135 or HMPREF0321_RS00485 or HMPREF0321_RS07095 or HMPREF0321_RS14225

59. isotetradecanoyl-phosphatidate cytidylyltransferase (DASYNI14), EC 2.7.7.41
   CTP + H+ + 1,2-diisotetradecanoyl-sn-glycerol 3-phosphate (12-methyl-tridecanoyl, iso-C14) → CDP-1,2-diisotetradecanoylglycerol (12-methyl-tridecanoyl, iso-C14) + Diphosphate  (cytosol)
   Genes: HMPREF0321_RS05745

60. isopentadecanoyl-1-acylglycerol-3-phosphate O-acyltransferase (ACOAAGPATI15), EC 2.3.1.51
   1-isopentadecanoyl-sn-glycerol 3-phosphate (13-methyl-tetradecanoyl, iso-C15) + fa3coa,Iso-C15:0 CoA Isopentadecanoyl-CoA → CoA + H+ + 1,2-diisopentadecanoyl-sn-glycerol 3-phosphate (13-methyl-tetradecanoyl, iso-C15)  (cytosol)
   Genes: HMPREF0321_RS11135 or HMPREF0321_RS00485 or HMPREF0321_RS07095 or HMPREF0321_RS14225

61. isopentadecanoyl-phosphatidate cytidylyltransferase (DASYNI15), EC 2.7.7.41
   CTP + H+ + 1,2-diisopentadecanoyl-sn-glycerol 3-phosphate (13-methyl-tetradecanoyl, iso-C15) → CDP-1,2-diisopentadecanoylglycerol (13-methyl-tetradecanoyl, iso-C15) + Diphosphate  (cytosol)
   Genes: HMPREF0321_RS05745

62. isohexadecanoyl-1-acylglycerol-3-phosphate O-acyltransferase (ACOAAGPATI16), EC 2.3.1.51
   1-isohexadecanoyl-sn-glycerol 3-phosphate (14-methyl-pentadecanoyl, iso-C16) + fa6coa,Iso-C16:0 CoA Isohexadecanoyl-CoA → CoA + H+ + 1,2-diisohexadecanoyl-sn-glycerol 3-phosphate (14-methyl-pentadecanoyl, iso-C16)  (cytosol)
   Genes: HMPREF0321_RS07095 or HMPREF0321_RS14225 or HMPREF0321_RS11135 or HMPREF0321_RS00485

63. isohexadecanoyl-phosphatidate cytidylyltransferase (DASYNI16), EC 2.7.7.41
   CTP + H+ + 1,2-diisohexadecanoyl-sn-glycerol 3-phosphate (14-methyl-pentadecanoyl, iso-C16) → CDP-1,2-diisohexadecanoylglycerol (14-methyl-pentadecanoyl, iso-C16) + Diphosphate  (cytosol)
   Genes: HMPREF0321_RS05745

64. anteisopentadecanoyl-1-acylglycerol-3-phosphate O-acyltransferase (ACOAAGPATAI15), EC 2.3.1.51
   1-anteisopentadecanoyl-sn-glycerol 3-phosphate (12-methyl-tetradecanoyl, anteiso-C15) + fa4coa,Anteiso-C15:0 CoA Anteisopentadecanoyl-CoA → CoA + H+ + 1,2-dianteisopentadecanoyl-sn-glycerol 3-phosphate (12-methyl-tetradecanoyl, anteiso-C15)  (cytosol)
   Genes: HMPREF0321_RS07095 or HMPREF0321_RS14225 or HMPREF0321_RS11135 or HMPREF0321_RS00485

65. anteisopentadecanoyl-phosphatidate cytidylyltransferase (DASYNAI15), EC 2.7.7.41
   CTP + H+ + 1,2-dianteisopentadecanoyl-sn-glycerol 3-phosphate (12-methyl-tetradecanoyl, anteiso-C15) → CDP-1,2-dianteisopentadecanoylglycerol (12-methyl-tetradecanoyl, anteiso-C15) + Diphosphate  (cytosol)
   Genes: HMPREF0321_RS05745

66. CDP-diacylglycerol synthetase (n-C12:0) (DASYN120), EC 2.7.7.41
   CTP + H+ + 1,2-didodecanoyl-sn-glycerol 3-phosphate → CDP-1,2-didodecanoylglycerol + Diphosphate  (cytosol)
   Genes: HMPREF0321_RS05745

67. 1-tetradecanoyl-sn-glycerol 3-phosphate O-acyltransferase (n-C14:0) (AGPAT140), EC 2.3.1.51
   1-tetradecanoyl-sn-glycerol 3-phosphate + Myristoyl-ACP (n-C14:0ACP) → acyl carrier protein + 1,2-ditetradecanoyl-sn-glycerol 3-phosphate  (cytosol)
   Genes: HMPREF0321_RS07095 or HMPREF0321_RS14225 or HMPREF0321_RS11135 or HMPREF0321_RS00485

68. 1-tetradec-7-enoyl-sn-glycerol 3-phosphate O-acyltransferase (n-C14:1) (AGPAT141), EC 2.3.1.51
   1-tetradec-7-enoyl-sn-glycerol 3-phosphate + cis-tetradec-7-enoyl-[acyl-carrier protein] (n-C14:1) → acyl carrier protein + 1,2-ditetradec-7-enoyl-sn-glycerol 3-phosphate  (cytosol)
   Genes: HMPREF0321_RS14225 or HMPREF0321_RS07095 or HMPREF0321_RS00485 or HMPREF0321_RS11135

69. CDP-diacylglycerol synthetase (n-C14:1) (DASYN141), EC 2.7.7.41
   CTP + H+ + 1,2-ditetradec-7-enoyl-sn-glycerol 3-phosphate → CDP-1,2-ditetradec-7-enoylglycerol + Diphosphate  (cytosol)
   Genes: HMPREF0321_RS05745

70. 1-hexadecanoyl-sn-glycerol 3-phosphate O-acyltransferase (n-C16:0) (AGPAT160), EC 2.3.1.51
   1-hexadecanoyl-sn-glycerol 3-phosphate + Palmitoyl-ACP (n-C16:0ACP) → acyl carrier protein + 1,2-dihexadecanoyl-sn-glycerol 3-phosphate  (cytosol)
   Genes: HMPREF0321_RS07095 or HMPREF0321_RS14225 or HMPREF0321_RS11135 or HMPREF0321_RS00485

71. 1-hexadec-7-enoyl-sn-glycerol 3-phosphate O-acyltransferase (n-C16:1) (AGPAT161), EC 2.3.1.51
   1-hexadec-9-enoyl-sn-glycerol 3-phosphate + cis-hexadec-9-enoyl-[acyl-carrier protein] (n-C16:1) → acyl carrier protein + 1,2-dihexadec-9-enoyl-sn-glycerol 3-phosphate  (cytosol)
   Genes: HMPREF0321_RS11135 or HMPREF0321_RS00485 or HMPREF0321_RS07095 or HMPREF0321_RS14225

72. CDP-diacylglycerol synthetase (n-C16:1) (DASYN161), EC 2.7.7.41
   CTP + H+ + 1,2-dihexadec-9-enoyl-sn-glycerol 3-phosphate → CDP-1,2-dihexadec-9-enoylglycerol + Diphosphate  (cytosol)
   Genes: HMPREF0321_RS05745

73. 1-octadec-7-enoyl-sn-glycerol 3-phosphate O-acyltransferase (n-C18:1) (AGPAT181), EC 2.3.1.51
   1-octadec-11-enoyl-sn-glycerol 3-phosphate + cis-octadec-11-enoyl-[acyl-carrier protein] (n-C18:1) → acyl carrier protein + 1,2-dioctadec-11-enoyl-sn-glycerol 3-phosphate  (cytosol)
   Genes: HMPREF0321_RS11135 or HMPREF0321_RS00485 or HMPREF0321_RS07095 or HMPREF0321_RS14225

74. CDP-diacylglycerol synthetase (n-C18:1) (DASYN181), EC 2.7.7.41
   CTP + H+ + 1,2-dioctadec-11-enoyl-sn-glycerol 3-phosphate → CDP-1,2-dioctadec-11-enoylglycerol + Diphosphate  (cytosol)
   Genes: HMPREF0321_RS05745

75. Glycerophosphodiester Phosphodiesterase (Glycerophosphocholine) (GPDDA1), EC 3.1.4.2, 3.1.4.46
   sn-Glycero-3-phosphocholine + H2O → Choline + Glycerol 3-phosphate + H+  (cytosol)
   Genes: HMPREF0321_RS13010 or HMPREF0321_RS06790

76. Lysophospholipase L1 (2-acylglycerophosphotidate, n-C12:0) (LPLIPAL1A120), EC 3.1.1.5
   1-acyl-sn-glycerol 3-phosphate(2-) + H2O → laurate + Glycerol 3-phosphate + H+  (cytosol)
   Genes: HMPREF0321_RS10835

77. Lysophospholipase L1 (2-acylglycerophosphotidate, n-C14:0) (LPLIPAL1A140), EC 3.1.1.5
   1-tetradecanoyl-sn-glycerol 3-phosphate + H2O → Glycerol 3-phosphate + H+ + tetradecanoate (n-C14:0)  (cytosol)
   Genes: HMPREF0321_RS10835

78. Lysophospholipase L1 (2-acylglycerophosphotidate, n-C14:1) (LPLIPAL1A141), EC 3.1.1.5
   1-tetradec-7-enoyl-sn-glycerol 3-phosphate + H2O → Glycerol 3-phosphate + H+ + tetradecenoate (n-C14:1)  (cytosol)
   Genes: HMPREF0321_RS10835

79. Lysophospholipase L1 (2-acylglycerophosphotidate, n-C16:0) (LPLIPAL1A160), EC 3.1.1.5
   1-hexadecanoyl-sn-glycerol 3-phosphate + H2O → Glycerol 3-phosphate + H+ + Hexadecanoate (n-C16:0)  (cytosol)
   Genes: HMPREF0321_RS10835

80. Lysophospholipase L1 (2-acylglycerophosphotidate, n-C16:1) (LPLIPAL1A161), EC 3.1.1.5
   1-hexadec-9-enoyl-sn-glycerol 3-phosphate + H2O → Glycerol 3-phosphate + H+ + Hexadecenoate (n-C16:1)  (cytosol)
   Genes: HMPREF0321_RS10835

81. Lysophospholipase L1 (2-acylglycerophosphotidate, n-C18:1) (LPLIPAL1A181), EC 3.1.1.5
   1-octadec-11-enoyl-sn-glycerol 3-phosphate + H2O → Glycerol 3-phosphate + H+ + octadecenoate (n-C18:1)  (cytosol)
   Genes: HMPREF0321_RS10835

82. Lysophospholipase L1 (2-acylglycerophosphoethanolamine, n-C12:0) (LPLIPAL1E120), EC 3.1.1.5
   1-Acyl-sn-glycero-3-phosphoethanolamine (n-C12:0) + H2O → laurate + sn-Glycero-3-phosphoethanolamine + H+  (cytosol)
   Genes: HMPREF0321_RS10835

83. Glycerophosphodiester phosphodiesterase (Glycerophosphoethanolamine) (GPDDA2), EC 3.1.4.46
   sn-Glycero-3-phosphoethanolamine + H2O → Ethanolamine + Glycerol 3-phosphate + H+  (cytosol)
   Genes: HMPREF0321_RS06790 or HMPREF0321_RS13010

84. Lysophospholipase L1 (2-acylglycerophosphoethanolamine, n-C14:0) (LPLIPAL1E140), EC 3.1.1.5
   1-Acyl-sn-glycero-3-phosphoethanolamine (n-C14:0) + H2O → sn-Glycero-3-phosphoethanolamine + H+ + tetradecanoate (n-C14:0)  (cytosol)
   Genes: HMPREF0321_RS10835

85. Lysophospholipase L1 (2-acylglycerophosphoethanolamine, n-C14:1) (LPLIPAL1E141), EC 3.1.1.5
   1-Acyl-sn-glycero-3-phosphoethanolamine (n-C14:1) + H2O → sn-Glycero-3-phosphoethanolamine + H+ + tetradecenoate (n-C14:1)  (cytosol)
   Genes: HMPREF0321_RS10835

86. Lysophospholipase L1 (2-acylglycerophosphoethanolamine, n-C16:0) (LPLIPAL1E160), EC 3.1.1.5
   1-Acyl-sn-glycero-3-phosphoethanolamine (n-C16:0) + H2O → sn-Glycero-3-phosphoethanolamine + H+ + Hexadecanoate (n-C16:0)  (cytosol)
   Genes: HMPREF0321_RS10835

87. Lysophospholipase L1 (2-acylglycerophosphoethanolamine, n-C16:1) (LPLIPAL1E161), EC 3.1.1.5
   1-Acyl-sn-glycero-3-phosphoethanolamine (n-C16:1) + H2O → sn-Glycero-3-phosphoethanolamine + H+ + Hexadecenoate (n-C16:1)  (cytosol)
   Genes: HMPREF0321_RS10835

88. Lysophospholipase L1 (2-acylglycerophosphoethanolamine, n-C18:0) (LPLIPAL1E180), EC 3.1.1.5
   1-Acyl-sn-glycero-3-phosphoethanolamine (n-C18:0) + H2O → sn-Glycero-3-phosphoethanolamine + H+ + octadecanoate (n-C18:0)  (cytosol)
   Genes: HMPREF0321_RS10835

89. Lysophospholipase L1 (2-acylglycerophosphoethanolamine, n-C18:1) (LPLIPAL1E181), EC 3.1.1.5
   1-Acyl-sn-glycero-3-phosphoethanolamine (n-C18:1) + H2O → sn-Glycero-3-phosphoethanolamine + H+ + octadecenoate (n-C18:1)  (cytosol)
   Genes: HMPREF0321_RS10835

90. Lysophospholipase L1 (2-acylglycerophosphoglycerol, n-C12:0) (LPLIPAL1G120), EC 3.1.1.5
   1-Acyl-sn-glycero-3-phosphoglycerol (n-C12:0) + H2O → laurate + Glycerophosphoglycerol + H+  (cytosol)
   Genes: HMPREF0321_RS10835

91. Glycerophosphodiester phosphodiesterase (Glycerophosphoglycerol) (GPDDA4), EC 3.1.4.46
   Glycerophosphoglycerol + H2O → Glycerol 3-phosphate + Glycerol + H+  (cytosol)
   Genes: HMPREF0321_RS13010 or HMPREF0321_RS06790

92. Lysophospholipase L1 (2-acylglycerophosphoglycerol, n-C14:0) (LPLIPAL1G140), EC 3.1.1.5
   1-Acyl-sn-glycero-3-phosphoglycerol (n-C14:0) + H2O → Glycerophosphoglycerol + H+ + tetradecanoate (n-C14:0)  (cytosol)
   Genes: HMPREF0321_RS10835

93. Lysophospholipase L1 (2-acylglycerophosphoglycerol, n-C14:1) (LPLIPAL1G141), EC 3.1.1.5
   1-Acyl-sn-glycero-3-phosphoglycerol (n-C14:1) + H2O → Glycerophosphoglycerol + H+ + tetradecenoate (n-C14:1)  (cytosol)
   Genes: HMPREF0321_RS10835

94. Lysophospholipase L1 (2-acylglycerophosphoglycerol, n-C16:0) (LPLIPAL1G160), EC 3.1.1.5
   1-Acyl-sn-glycero-3-phosphoglycerol (n-C16:0) + H2O → Glycerophosphoglycerol + H+ + Hexadecanoate (n-C16:0)  (cytosol)
   Genes: HMPREF0321_RS10835

95. Lysophospholipase L1 (2-acylglycerophosphoglycerol, n-C16:1) (LPLIPAL1G161), EC 3.1.1.5
   1-Acyl-sn-glycero-3-phosphoglycerol (n-C16:1) + H2O → Glycerophosphoglycerol + H+ + Hexadecenoate (n-C16:1)  (cytosol)
   Genes: HMPREF0321_RS10835

96. Lysophospholipase L1 (2-acylglycerophosphoglycerol, n-C18:0) (LPLIPAL1G180), EC 3.1.1.5
   1-Acyl-sn-glycero-3-phosphoglycerol (n-C18:0) + H2O → Glycerophosphoglycerol + H+ + octadecanoate (n-C18:0)  (cytosol)
   Genes: HMPREF0321_RS10835

97. Lysophospholipase L1 (2-acylglycerophosphoglycerol, n-C18:1) (LPLIPAL1G181), EC 3.1.1.5
   1-Acyl-sn-glycero-3-phosphoglycerol (n-C18:1) + H2O → Glycerophosphoglycerol + H+ + octadecenoate (n-C18:1)  (cytosol)
   Genes: HMPREF0321_RS10835

98. Lysophospholipase L2 (2-acylglycerophosphotidate, n-C12:0) (LPLIPAL2A120), EC 3.1.1.5
   2-dodecanoyl-sn-glycerol 3-phosphate + H2O → laurate + Glycerol 3-phosphate + 2 H+  (cytosol)
   Genes: HMPREF0321_RS10835

99. Lysophospholipase L2 (2-acylglycerophosphotidate, n-C14:0) (LPLIPAL2A140), EC 3.1.1.5
   2-tetradecanoyl-sn-glycerol 3-phosphate + H2O → Glycerol 3-phosphate + 2 H+ + tetradecanoate (n-C14:0)  (cytosol)
   Genes: HMPREF0321_RS10835

100. Lysophospholipase L2 (2-acylglycerophosphotidate, n-C14:1) (LPLIPAL2A141), EC 3.1.1.5
   2-tetradec-7-enoyl-sn-glycerol 3-phosphate + H2O → Glycerol 3-phosphate + 2 H+ + tetradecenoate (n-C14:1)  (cytosol)
   Genes: HMPREF0321_RS10835

101. Lysophospholipase L2 (2-acylglycerophosphotidate, n-C16:0) (LPLIPAL2A160), EC 3.1.1.5
   2-hexadecanoyl-sn-glycerol 3-phosphate + H2O → Glycerol 3-phosphate + 2 H+ + Hexadecanoate (n-C16:0)  (cytosol)
   Genes: HMPREF0321_RS10835

102. Lysophospholipase L2 (2-acylglycerophosphotidate, n-C16:1) (LPLIPAL2A161), EC 3.1.1.5
   2-hexadec-9-enoyl-sn-glycerol 3-phosphate + H2O → Glycerol 3-phosphate + 2 H+ + Hexadecenoate (n-C16:1)  (cytosol)
   Genes: HMPREF0321_RS10835

103. Lysophospholipase L2 (2-acylglycerophosphotidate, n-C18:0) (LPLIPAL2A180), EC 3.1.1.5
   2-octadecanoyl-sn-glycerol 3-phosphate + H2O → Glycerol 3-phosphate + 2 H+ + octadecanoate (n-C18:0)  (cytosol)
   Genes: HMPREF0321_RS10835

104. Lysophospholipase L2 (2-acylglycerophosphotidate, n-C18:1) (LPLIPAL2A181), EC 3.1.1.5
   2-octadec-11-enoyl-sn-glycerol 3-phosphate + H2O → Glycerol 3-phosphate + 2 H+ + octadecenoate (n-C18:1)  (cytosol)
   Genes: HMPREF0321_RS10835

105. Lysophospholipase L2 (2-acylglycerophosphoethanolamine, n-C12:0) (LPLIPAL2E120), EC 3.1.1.5
   2-Acyl-sn-glycero-3-phosphoethanolamine (n-C12:0) + H2O → laurate + sn-Glycero-3-phosphoethanolamine + H+  (cytosol)
   Genes: HMPREF0321_RS10835

106. Lysophospholipase L2 (2-acylglycerophosphoethanolamine, n-C14:0) (LPLIPAL2E140), EC 3.1.1.5
   2-Acyl-sn-glycero-3-phosphoethanolamine (n-C14:0) + H2O → sn-Glycero-3-phosphoethanolamine + H+ + tetradecanoate (n-C14:0)  (cytosol)
   Genes: HMPREF0321_RS10835

107. Lysophospholipase L2 (2-acylglycerophosphoethanolamine, n-C14:1) (LPLIPAL2E141), EC 3.1.1.5
   2-Acyl-sn-glycero-3-phosphoethanolamine (n-C14:1) + H2O → sn-Glycero-3-phosphoethanolamine + H+ + tetradecenoate (n-C14:1)  (cytosol)
   Genes: HMPREF0321_RS10835

108. Lysophospholipase L2 (2-acylglycerophosphoethanolamine, n-C16:0) (LPLIPAL2E160), EC 3.1.1.5
   2-Acyl-sn-glycero-3-phosphoethanolamine (n-C16:0) + H2O → sn-Glycero-3-phosphoethanolamine + H+ + Hexadecanoate (n-C16:0)  (cytosol)
   Genes: HMPREF0321_RS10835

109. Lysophospholipase L2 (2-acylglycerophosphoethanolamine, n-C16:1) (LPLIPAL2E161), EC 3.1.1.5
   2-Acyl-sn-glycero-3-phosphoethanolamine (n-C16:1) + H2O → sn-Glycero-3-phosphoethanolamine + H+ + Hexadecenoate (n-C16:1)  (cytosol)
   Genes: HMPREF0321_RS10835

110. Lysophospholipase L2 (2-acylglycerophosphoethanolamine, n-C18:0) (LPLIPAL2E180), EC 3.1.1.5
   2-Acyl-sn-glycero-3-phosphoethanolamine (n-C18:0) + H2O → sn-Glycero-3-phosphoethanolamine + H+ + octadecanoate (n-C18:0)  (cytosol)
   Genes: HMPREF0321_RS10835

111. Lysophospholipase L2 (2-acylglycerophosphoethanolamine, n-C18:1) (LPLIPAL2E181), EC 3.1.1.5
   2-Acyl-sn-glycero-3-phosphoethanolamine (n-C18:1) + H2O → sn-Glycero-3-phosphoethanolamine + H+ + octadecenoate (n-C18:1)  (cytosol)
   Genes: HMPREF0321_RS10835

112. Lysophospholipase L2 (2-acylglycerophosphoglycerol, n-C12:0) (LPLIPAL2G120), EC 3.1.1.5
   2-Acyl-sn-glycero-3-phosphoglycerol (n-C12:0) + H2O → laurate + Glycerophosphoglycerol + H+  (cytosol)
   Genes: HMPREF0321_RS10835

113. Lysophospholipase L2 (2-acylglycerophosphoglycerol, n-C14:0) (LPLIPAL2G140), EC 3.1.1.5
   2-Acyl-sn-glycero-3-phosphoglycerol (n-C14:0) + H2O → Glycerophosphoglycerol + H+ + tetradecanoate (n-C14:0)  (cytosol)
   Genes: HMPREF0321_RS10835

114. Lysophospholipase L2 (2-acylglycerophosphoglycerol, n-C14:1) (LPLIPAL2G141), EC 3.1.1.5
   2-Acyl-sn-glycero-3-phosphoglycerol (n-C14:1) + H2O → Glycerophosphoglycerol + H+ + tetradecenoate (n-C14:1)  (cytosol)
   Genes: HMPREF0321_RS10835

115. Lysophospholipase L2 (2-acylglycerophosphoglycerol, n-C16:0) (LPLIPAL2G160), EC 3.1.1.5
   2-Acyl-sn-glycero-3-phosphoglycerol (n-C16:0) + H2O → Glycerophosphoglycerol + H+ + Hexadecanoate (n-C16:0)  (cytosol)
   Genes: HMPREF0321_RS10835

116. Lysophospholipase L2 (2-acylglycerophosphoglycerol, n-C16:1) (LPLIPAL2G161), EC 3.1.1.5
   2-Acyl-sn-glycero-3-phosphoglycerol (n-C16:1) + H2O → Glycerophosphoglycerol + H+ + Hexadecenoate (n-C16:1)  (cytosol)
   Genes: HMPREF0321_RS10835

117. Lysophospholipase L2 (2-acylglycerophosphoglycerol, n-C18:0) (LPLIPAL2G180), EC 3.1.1.5
   2-Acyl-sn-glycero-3-phosphoglycerol (n-C18:0) + H2O → Glycerophosphoglycerol + H+ + octadecanoate (n-C18:0)  (cytosol)
   Genes: HMPREF0321_RS10835

118. Lysophospholipase L2 (2-acylglycerophosphoglycerol, n-C18:1) (LPLIPAL2G181), EC 3.1.1.5
   2-Acyl-sn-glycero-3-phosphoglycerol (n-C18:1) + H2O → Glycerophosphoglycerol + H+ + octadecenoate (n-C18:1)  (cytosol)
   Genes: HMPREF0321_RS10835

Genes: HMPREF0321_RS03620, HMPREF0321_RS14225, HMPREF0321_RS07095, HMPREF0321_RS00485, HMPREF0321_RS11135, HMPREF0321_RS05745, HMPREF0321_RS14220, HMPREF0321_RS11905, HMPREF0321_RS13010, HMPREF0321_RS06790, HMPREF0321_RS10835, HMPREF0321_RS04755, HMPREF0321_RS00400, HMPREF0321_RS12250